7-cyano-7-deazaguanine biosynthesis in Tenacibaculum gallaicum

Class: Purine metabolism. Proteins placed by automatic annotation (unreviewed entries).

Member: 6-carboxytetrahydropterin synthase (EC 4.1.2.50). Genes: C7448_10398 (A0A3E0I1H4), C7448_101421 (A0A3E0ICT0)
  7,8-dihydroneopterin 3'-triphosphate + H2O = 6-carboxy-5,6,7,8-tetrahydropterin + triphosphate + acetaldehyde + 2 H(+) [RHEA:27966]
Member: 7-carboxy-7-deazaguanine synthase (EC 4.3.99.3). Genes: queE (C7448_103170, A0A3E0I135)
  6-carboxy-5,6,7,8-tetrahydropterin + H(+) = 7-carboxy-7-carbaguanine + NH4(+) [RHEA:27974]
